A KEGG organism pathway
Organism: Rubrivivax benzoatilyticus (Prokaryotes > Bacteria > Betaproteobacteria > Rubrivivax)
Projected from a reference pathway through KEGG orthologs, so not all of it need apply to this organism.

Reaction sequence 1 (genes listed for only part of it):
Step 1: D-Galactose <=> alpha-D-Galactose (R10619, EC 5.1.3.3). Catalysed by aldose 1-epimerase: RBXJA2T_11031.
Step 2: alpha-D-Galactose => alpha-D-Galactose 1-phosphate. Reaction R01092. No gene is listed for this step.
Step 3: alpha-D-Galactose 1-phosphate + UDP-glucose <=> UDP-alpha-D-galactose + D-Glucose 1-phosphate. Reaction R00955. No gene is listed for this step.
Step 4: UDP-alpha-D-galactose <=> UDP-glucose. UDP-glucose <=> UDP-alpha-D-galactose (R00291, EC 5.1.3.2). Catalysed by UDP-glucose 4-epimerase: RBXJA2T_07070.

Further reactions:
  D-Tagatose 6-phosphate <=> D-Tagatose 1,6-bisphosphate. D-Tagatose 6-phosphate + ATP <=> D-Tagatose 1,6-bisphosphate + ADP (R03236, EC 2.7.1.11). Catalysed by ATP-dependent phosphofructokinase / diphosphate-dependent phosphofructokinase: RBXJA2T_14491, RBXJA2T_16767.
  alpha-D-Glucose <=> alpha-D-Glucose 6-phosphate. ATP + alpha-D-Glucose <=> ADP + alpha-D-Glucose 6-phosphate (R01786, EC 2.7.1.2). Catalysed by glucokinase: RBXJA2T_07368, RBXJA2T_07373.
  D-Glucose 1-phosphate <=> UDP-glucose. UTP + D-Glucose 1-phosphate <=> Diphosphate + UDP-glucose (R00289, EC 2.7.7.9). Catalysed by UTP--glucose-1-phosphate uridylyltransferase: RBXJA2T_09287.
  D-Glucose 1-phosphate <=> alpha-D-Glucose 6-phosphate (R00959, EC 5.4.2.2). Catalysed by phosphoglucomutase: RBXJA2T_07458.

Name of this pathway: Galactose metabolism - Rubrivivax benzoatilyticus
KEGG pathway rbn00052
Class: Metabolism > Carbohydrate metabolism
